trans, trans-farnesyl diphosphate biosynthesis

Organism: Quercus lobata
Source: ValleyoakCyc enzyme list, placed on PMN pathways by enzyme name (computationally predicted pathway/genome database)

Identifier: PWY-5123
Synonyms: FPP biosynthesis
Pathway class: All-Trans-Farnesyl-PP-Biosynthesis
Part of: superpathway of geranylgeranyldiphosphate biosynthesis I (via mevalonate); superpathway of geranylgeranyl diphosphate biosynthesis II (via MEP)
Linked pathways: prenyl diphosphate -> methylerythritol phosphate pathway I
Evidence in the reference record: experimental

Summary (from the reference record of this pathway):
General Information: Farnesyl pyrophosphate (FPP) is a crucial compound involved in the biosynthesis of a variety of terpenoids including sesquiterpenoids and sterols. Moreover, FPP is also used in posttranslational modifications of proteins (farnesylation) which is believed to act as a membrane attachment device. The biosynthesis of FPP is largely thought to occur in the cytosol where sesquiterpenoids and sterols are produced. This cytosolic FPP is synthesized from the condensation of DMAPP (dimethylallyl pyrophosphate) and two molecules of IPP (isopentenyl pyrophosphate) originating from the mevalonate pathway I [PMID 16179482, 11289612]. However, FPP is also found in other plant organelles (plastids and mitochondria [PMID 14630967, 16179482]) where IPP and DMAPP may also originate from the methylerythritol phosphate pathway I instead of the mevalonate pathway. The synthesis of FPP is the result of two head-to-tail condensation reactions: first GPP (geranyl pyrophosphate) is formed from the condensation of DMAPP and IPP; another IPP molecule is then added to form FPP.

Steps:
1. prenyl diphosphate <=> 3-methylbut-3-en-1-yl diphosphate (EC 5.3.3.2; IPPISOM-RXN)
   enzyme: isopentenyl-diphosphate Delta-isomerase, encoded by QL08P020626
2. prenyl diphosphate + 3-methylbut-3-en-1-yl diphosphate => geranyl diphosphate + diphosphate (EC 2.5.1.1; GPPSYN-RXN)
   enzyme: geranyl diphosphate synthase, encoded by QL05P055167, QL05P066721
3. geranyl diphosphate + 3-methylbut-3-en-1-yl diphosphate => (2E,6E)-farnesyl diphosphate + diphosphate (EC 2.5.1.10; FPPSYN-RXN)
   enzyme: farnesyl diphosphate synthase, encoded by QL05P066721, QL08P003188
   follows step 1

Genes (4): QL08P020626, GPS1, QL05P066721, QL08P003188
